# Multi-process regulation > SnRK1-kinase regulatory system > SnRK1-activating protein kinase (GRIK)

Organism: Sequoiadendron giganteum
Source: MapMan bin assignment (PLAZA 5.0)

Genes assigned to this bin (4):
SEGI_01883, SEGI_03957, SEGI_17972, SEGI_36554

Identifier: 27.3.2
Parent bin: Multi-process regulation > SnRK1-kinase regulatory system
